GMP biosynthesis in Amphritea atlantica

Class: Purine metabolism. Proteins placed by automatic annotation (unreviewed entries).

Sub-pathway: GMP from XMP (L-Gln route)
Step 1 of 1: GMP synthase (glutamine-hydrolyzing) (EC 6.3.5.2). Genes: guaA (SAMN03080615_02974, A0A1H9JFS8)
  XMP + L-glutamine + ATP + H2O = GMP + L-glutamate + AMP + diphosphate + 2 H(+) [RHEA:11680]
